A KEGG organism pathway
Organism: Musicola paradisiaca (Prokaryotes > Bacteria > Enterobacteria > Musicola)
Projected from a reference pathway through KEGG orthologs, so not all of it need apply to this organism.

Reaction sequence 1 (genes listed for only part of it):
(1) Sulfur-carrier protein => Adenylyl-[sulfur-carrier protein]. Sulfur-carrier protein + ATP <=> Adenylyl-[sulfur-carrier protein] + Diphosphate (R07459, EC 2.7.7.73). Catalysed by sulfur carrier protein ThiS adenylyltransferase: Dd703_3717.
(2) Adenylyl-[sulfur-carrier protein] => Thiocarboxy-[sulfur-carrier protein]. [Enzyme]-S-sulfanylcysteine + Adenylyl-[sulfur-carrier protein] + Reduced acceptor <=> AMP + Thiocarboxy-[sulfur-carrier protein] + [Enzyme]-cysteine + Acceptor (R07461, EC 2.8.1.4). Catalysed by tRNA uracil 4-sulfurtransferase: Dd703_2891.
(3) New starting compound: L-Tyrosine => Iminoglycine. L-Tyrosine + S-Adenosyl-L-methionine + Reduced acceptor <=> Iminoglycine + 4-Cresol + 5'-Deoxyadenosine + L-Methionine + Acceptor (R10246, EC 4.1.99.19). Catalysed by 2-iminoacetate synthase: Dd703_3720.
(4) 1-Deoxy-D-xylulose 5-phosphate + Iminoglycine + Thiocarboxy-[sulfur-carrier protein] => 2-[(2R,5Z)-2-Carboxy-4-methylthiazol-5(2H)-ylidene]ethyl phosphate. 1-Deoxy-D-xylulose 5-phosphate + Iminoglycine + Thiocarboxy-[sulfur-carrier protein] <=> 2-[(2R,5Z)-2-Carboxy-4-methylthiazol-5(2H)-ylidene]ethyl phosphate + Sulfur-carrier protein + 2 H2O (R10247, EC 2.8.1.10). Catalysed by thiazole synthase: Dd703_3719.
(5) 2-[(2R,5Z)-2-Carboxy-4-methylthiazol-5(2H)-ylidene]ethyl phosphate => 2-(2-Carboxy-4-methylthiazol-5-yl)ethyl phosphate. Reaction R09977. No gene is listed for this step.
(6) New starting compound: Aminoimidazole ribotide => 4-Amino-2-methyl-5-(phosphooxymethyl)pyrimidine. Aminoimidazole ribotide + S-Adenosyl-L-methionine <=> 4-Amino-2-methyl-5-(phosphooxymethyl)pyrimidine + 5'-Deoxyadenosine + L-Methionine + Formate + CO (R03472, EC 4.1.99.17). Catalysed by phosphomethylpyrimidine synthase: Dd703_3715.
(7) 4-Amino-2-methyl-5-(phosphooxymethyl)pyrimidine => 4-Amino-5-hydroxymethyl-2-methylpyrimidine diphosphate. ATP + 4-Amino-2-methyl-5-(phosphooxymethyl)pyrimidine <=> ADP + 4-Amino-5-hydroxymethyl-2-methylpyrimidine diphosphate (R04509, EC 2.7.4.7). Catalysed by hydroxymethylpyrimidine/phosphomethylpyrimidine kinase: Dd703_2711.
(8) 4-Amino-5-hydroxymethyl-2-methylpyrimidine diphosphate + 2-(2-Carboxy-4-methylthiazol-5-yl)ethyl phosphate => Thiamin monophosphate. 4-Amino-5-hydroxymethyl-2-methylpyrimidine diphosphate + 2-(2-Carboxy-4-methylthiazol-5-yl)ethyl phosphate <=> Thiamin monophosphate + Diphosphate + CO2 (R10712, EC 2.5.1.3). Catalysed by thiamine-phosphate pyrophosphorylase: Dd703_3716.
(9) Thiamin monophosphate => Thiamin diphosphate. ATP + Thiamin monophosphate <=> ADP + Thiamin diphosphate (R00617, EC 2.7.4.16). Catalysed by thiamine-monophosphate kinase: Dd703_2896.

Reaction sequence 2:
(1) 5-(2-Hydroxyethyl)-4-methylthiazole => 4-Methyl-5-(2-phosphooxyethyl)thiazole. ATP + 5-(2-Hydroxyethyl)-4-methylthiazole <=> ADP + 4-Methyl-5-(2-phosphooxyethyl)thiazole (R04448, EC 2.7.1.50). Catalysed by hydroxyethylthiazole kinase: Dd703_2712.
(2) New starting compound: 4-Amino-5-hydroxymethyl-2-methylpyrimidine => 4-Amino-2-methyl-5-(phosphooxymethyl)pyrimidine. ATP + 4-Amino-5-hydroxymethyl-2-methylpyrimidine <=> ADP + 4-Amino-2-methyl-5-(phosphooxymethyl)pyrimidine (R03471, EC 2.7.1.49). Catalysed by hydroxymethylpyrimidine/phosphomethylpyrimidine kinase: Dd703_2711.
(3) 4-Amino-2-methyl-5-(phosphooxymethyl)pyrimidine => 4-Amino-5-hydroxymethyl-2-methylpyrimidine diphosphate. Reaction R04509 (Dd703_2711), as in step 7 of reaction sequence 1.
(4) 4-Amino-5-hydroxymethyl-2-methylpyrimidine diphosphate + 4-Methyl-5-(2-phosphooxyethyl)thiazole => Thiamin monophosphate. 4-Amino-5-hydroxymethyl-2-methylpyrimidine diphosphate + 4-Methyl-5-(2-phosphooxyethyl)thiazole <=> Diphosphate + Thiamin monophosphate (R03223, EC 2.5.1.3). Catalysed by thiamine-phosphate pyrophosphorylase: Dd703_3716.

Further reactions:
- Thiamin monophosphate => Thiamine. Thiamin monophosphate + H2O <=> Thiamine + Orthophosphate (R02135, EC 3.1.3.1). Catalysed by alkaline phosphatase: Dd703_3809.
- Thiamin diphosphate => Thiamin triphosphate. Thiamin diphosphate + ADP <=> Thiamin triphosphate + AMP (R11319, EC 2.7.4.3). Catalysed by adenylate kinase: Dd703_1024.
- Thiamine => Thiamin monophosphate. ATP + Thiamine <=> ADP + Thiamin monophosphate (R02134, EC 2.7.1.89). Catalysed by thiamine kinase: Dd703_1605.
- D-Glyceraldehyde 3-phosphate + Pyruvate => 1-Deoxy-D-xylulose 5-phosphate. Pyruvate + D-Glyceraldehyde 3-phosphate <=> 1-Deoxy-D-xylulose 5-phosphate + CO2 (R05636, EC 2.2.1.7). Catalysed by 1-deoxy-D-xylulose-5-phosphate synthase: Dd703_2894.
- [Enzyme]-cysteine + L-Cysteine => [Enzyme]-S-sulfanylcysteine. [Enzyme]-cysteine + L-Cysteine <=> [Enzyme]-S-sulfanylcysteine + L-Alanine (R07460, EC 2.8.1.7). Catalysed by cysteine desulfurase: Dd703_0504, Dd703_2751, Dd703_3207.

Other genes on the map:
- Dd703_0475: ribosome small subunit-dependent GTPase

This pathway is Thiamine metabolism - Musicola paradisiaca.
KEGG pathway dda00730
Class: Metabolism > Metabolism of cofactors and vitamins

Modules complete in this genome:
- Thiamine biosynthesis, prokaryotes, AIR (+ DXP/tyrosine) => TMP/TPP (M00127)
- Thiamine salvage pathway, HMP/HET => TMP (M00899)
